# Carbon fixation in photosynthetic organisms - Pseudomonas imrae
KEGG pathway pim00710
Organism: Pseudomonas imrae (Prokaryotes > Bacteria > other Gammaproteobacteria > Pseudomonas)
Projected from a reference pathway through KEGG orthologs, so not all of it need apply to this organism.
Only part of this genome's gene assignments is listed here.
Class: Metabolism > Energy metabolism

[Reductive pentose phosphate cycle (Calvin cycle) (module M00165, partly present)]
Step 1: CO2 + D-Ribulose 1,5-bisphosphate => 3-Phospho-D-glycerate. Reaction R00024.
Step 2: 3-Phospho-D-glycerate => 3-Phospho-D-glyceroyl phosphate. Reaction R01512.
Step 3: 3-Phospho-D-glyceroyl phosphate => D-Glyceraldehyde 3-phosphate. D-Glyceraldehyde 3-phosphate + Orthophosphate + NAD+ <=> 3-Phospho-D-glyceroyl phosphate + NADH + H+ (R01061, EC 1.2.1.12). Catalysed by glyceraldehyde 3-phosphate dehydrogenase (phosphorylating): OQ460_08690.
Step 4: D-Glyceraldehyde 3-phosphate <=> Glycerone phosphate (R01015, EC 5.3.1.1). Catalysed by triosephosphate isomerase (TIM): tpiA (OQ460_04740).
Step 5: D-Glyceraldehyde 3-phosphate + Glycerone phosphate => D-Fructose 1,6-bisphosphate. D-Fructose 1,6-bisphosphate <=> Glycerone phosphate + D-Glyceraldehyde 3-phosphate (R01068, EC 4.1.2.13). Catalysed by fructose-bisphosphate aldolase, class II: fba (OQ460_23670).
Step 6: D-Fructose 1,6-bisphosphate => D-Fructose 6-phosphate. Reaction R00762.
Step 7: D-Fructose 6-phosphate + D-Glyceraldehyde 3-phosphate <=> D-Erythrose 4-phosphate + D-Xylulose 5-phosphate (R01067, EC 2.2.1.1). Catalysed by transketolase: tkt (OQ460_23695).
Step 8: D-Erythrose 4-phosphate + Glycerone phosphate => Sedoheptulose 1,7-bisphosphate. Sedoheptulose 1,7-bisphosphate <=> Glycerone phosphate + D-Erythrose 4-phosphate (R01829, EC 4.1.2.13). Catalysed by fructose-bisphosphate aldolase, class II: fba.
Step 9: From the product of step 7: D-Erythrose 4-phosphate + D-Fructose 6-phosphate => Sedoheptulose 7-phosphate + D-Glyceraldehyde 3-phosphate. Sedoheptulose 7-phosphate + D-Glyceraldehyde 3-phosphate <=> D-Erythrose 4-phosphate + D-Fructose 6-phosphate (R08575, EC 2.2.1.2). Catalysed by transaldolase: tal (OQ460_17355), tal (OQ460_22345).
Step 10: From the product of step 8: Sedoheptulose 1,7-bisphosphate => Sedoheptulose 7-phosphate. Reaction R01845.
Step 11: Sedoheptulose 7-phosphate + D-Glyceraldehyde 3-phosphate <=> D-Ribose 5-phosphate + D-Xylulose 5-phosphate (R01641, EC 2.2.1.1). Catalysed by transketolase: tkt.
Step 12: D-Ribose 5-phosphate <=> D-Ribulose 5-phosphate (R01056, EC 5.3.1.6). Catalysed by ribose 5-phosphate isomerase A: rpiA (OQ460_24255); ribose 5-phosphate isomerase B: rpiB (OQ460_14370).
Step 13: From the product of step 11: D-Xylulose 5-phosphate => D-Ribulose 5-phosphate. Reaction R01529.
Step 14: D-Ribulose 5-phosphate => D-Ribulose 1,5-bisphosphate. Reaction R01523.

[Further reactions]
Phosphoenolpyruvate => Oxaloacetate. Orthophosphate + Oxaloacetate <=> H2O + Phosphoenolpyruvate + CO2 (R00345, EC 4.1.1.31). Catalysed by phosphoenolpyruvate carboxylase: ppc (OQ460_19590).
